906360 targets
Arabidopsis lyrata, PlantRegMap

Method: promoter motif matches that lie in conserved elements or pass the FunTFBS conservation filter

Targets with a functional binding site (FunTFBS) (16):
343982, 470235, 472235, 473475, 473703, 473822, 486885, 487975, 903036, 915763, 916050, 919163, 922589, 924121, 938281, 946484

Targets with a motif in a conserved element (23):
315511 315554 317287 471841 471947 471956 474819 478831 481003 485867 489994 496904 497045 902707 904498 906880 920668 930902 935637 940242 948334 951224 951486
